Organism: Medicago truncatula
Source: MapMan bin assignment (PLAZA 5.0)

Genes assigned to this bin (1):
- Medtr8g009530

MapMan bin: Vesicle trafficking > post-Golgi trafficking > vesicle tethering > RAB-GTPase guanyl-nucleotide exchange > RAB-H1 GTPase nucleotide exchange factor (LOT)
Identifier: 22.3.4.3.1
Parent bin: Vesicle trafficking > post-Golgi trafficking > vesicle tethering > RAB-GTPase guanyl-nucleotide exchange
